Riboflavin metabolism - Parvibaculum lavamentivorans
KEGG pathway pla00740
Organism: Parvibaculum lavamentivorans (Prokaryotes > Bacteria > Alphaproteobacteria > Parvibaculum)
Genes are placed on KEGG's reference pathway by orthology. The organism may not use every step.
Class: Metabolism > Metabolism of cofactors and vitamins

Riboflavin biosynthesis, plants and bacteria, GTP => riboflavin/FMN/FAD (module M00125, partly present):
1) GTP => 2,5-Diamino-6-(5-phospho-D-ribosylamino)pyrimidin-4(3H)-one. GTP + 4 H2O <=> Formate + 2,5-Diamino-6-(5-phospho-D-ribosylamino)pyrimidin-4(3H)-one + 2 Orthophosphate (R00425, EC 3.5.4.25). Catalysed by 3,4-dihydroxy 2-butanone 4-phosphate synthase / GTP cyclohydrolase II: Plav_2912.
2) 2,5-Diamino-6-(5-phospho-D-ribosylamino)pyrimidin-4(3H)-one => 5-Amino-6-(5'-phosphoribosylamino)uracil. 2,5-Diamino-6-(5-phospho-D-ribosylamino)pyrimidin-4(3H)-one + H2O <=> 5-Amino-6-(5'-phosphoribosylamino)uracil + Ammonia (R03459, EC 3.5.4.26). Catalysed by diaminohydroxyphosphoribosylaminopyrimidine deaminase / 5-amino-6-(5-phosphoribosylamino)uracil reductase: Plav_2910.
3) 5-Amino-6-(5'-phosphoribosylamino)uracil => 5-Amino-6-(5'-phospho-D-ribitylamino)uracil. 5-Amino-6-(5'-phospho-D-ribitylamino)uracil + NADP+ <=> 5-Amino-6-(5'-phosphoribosylamino)uracil + NADPH + H+ (R03458, EC 1.1.1.193). Catalysed by diaminohydroxyphosphoribosylaminopyrimidine deaminase / 5-amino-6-(5-phosphoribosylamino)uracil reductase: Plav_2910.
4) 5-Amino-6-(5'-phospho-D-ribitylamino)uracil => 5-Amino-6-(1-D-ribitylamino)uracil. Reaction R07280. No gene is listed for this step.
5) New starting compound: D-Ribulose 5-phosphate => L-3,4-Dihydroxybutan-2-one 4-phosphate. D-Ribulose 5-phosphate <=> L-3,4-Dihydroxybutan-2-one 4-phosphate + Formate (R07281, EC 4.1.99.12). Catalysed by 3,4-dihydroxy 2-butanone 4-phosphate synthase / GTP cyclohydrolase II: Plav_2912.
6) 5-Amino-6-(1-D-ribitylamino)uracil + L-3,4-Dihydroxybutan-2-one 4-phosphate => 6,7-Dimethyl-8-(D-ribityl)lumazine. 5-Amino-6-(1-D-ribitylamino)uracil + L-3,4-Dihydroxybutan-2-one 4-phosphate <=> 6,7-Dimethyl-8-(D-ribityl)lumazine + 2 H2O + Orthophosphate (R04457, EC 2.5.1.78). Catalysed by 6,7-dimethyl-8-ribityllumazine synthase: Plav_2913.
7) 6,7-Dimethyl-8-(D-ribityl)lumazine => Riboflavin. 2 6,7-Dimethyl-8-(D-ribityl)lumazine <=> Riboflavin + 5-Amino-6-(1-D-ribitylamino)uracil (R00066, EC 2.5.1.9). Catalysed by riboflavin synthase: Plav_2911.
8) Riboflavin => FMN. ATP + Riboflavin <=> ADP + FMN (R00549, EC 2.7.1.26). Catalysed by riboflavin kinase / FMN adenylyltransferase: Plav_0641.
9) FMN => FAD. ATP + FMN <=> Diphosphate + FAD (R00161, EC 2.7.7.2). Catalysed by riboflavin kinase / FMN adenylyltransferase: Plav_0641.

Further reactions:
Dimethylallyl phosphate + Reduced FMN => Prenylated FMNH2. Dimethylallyl phosphate + Reduced FMN <=> Prenylated FMNH2 + Orthophosphate (R11225, EC 2.5.1.129). Catalysed by flavin prenyltransferase: Plav_2081.
Dimethylallyl diphosphate => Dimethylallyl phosphate. Dimethylallyl diphosphate + H2O <=> Dimethylallyl phosphate + Orthophosphate (R12896, EC 3.6.1.-). Catalysed by ADP-ribose diphosphatase: Plav_2991.

Compounds on the reference map, across all species:
FAD; GTP; FMN; D-Ribulose 5-phosphate; Dimethylallyl diphosphate; Riboflavin; Ribitol; Reduced riboflavin; 5-Amino-6-(5'-phosphoribosylamino)uracil; 2,5-Diamino-6-(5-phospho-D-ribosylamino)pyrimidin-4(3H)-one; FADH2; Prenol; Lumichrome; Reduced FMN; Dimethylbenzimidazole; 6,7-Dimethyl-8-(D-ribityl)lumazine; 5-Amino-6-(5'-phospho-D-ribitylamino)uracil; 5-Amino-6-(1-D-ribitylamino)uracil; 7-Hydroxy-6-methyl-8-ribityllumazine; L-3,4-Dihydroxybutan-2-one 4-phosphate; 2-Amino-5-formylamino-6-(5-phospho-D-ribosylamino)pyrimidin-4(3H)-one; 2,5-Diamino-6-(5-phospho-D-ribitylamino)pyrimidin-4(3H)-one; Dimethylallyl phosphate; Prenylated FMNH2

Related pathways:
Pentose phosphate pathway; Pentose and glucuronate interconversions; Purine metabolism; Porphyrin metabolism; Terpenoid backbone biosynthesis
